Organism: Rhodoplanes Z2-YC6860, genome GCF_001579845.1 (Alphaproteobacteria); 6 of 11 orthologous groups of one pathway present.

- Cdd, Cytidine deaminase (COG0295; EC 3.5.4.5): RHPLAN_RS10090 (WP_068016769.1, 139 aa)
  (1) cytidine + H2O + H(+) = uridine + NH4(+). (2) 2'-deoxycytidine + H2O + H(+) = 2'-deoxyuridine + NH4(+)
- SsnA, Cytosine deaminase (COG0402; EC 3.5.4.1): RHPLAN_RS03410 (WP_068013848.1, 480 aa), RHPLAN_RS04190 (WP_068014117.1, 465 aa), RHPLAN_RS07855 (WP_068015685.1, 411 aa), RHPLAN_RS11990 (WP_068017825.1, 459 aa), RHPLAN_RS12400 (WP_198164892.1, 576 aa), RHPLAN_RS14345 (WP_068019008.1, 495 aa), RHPLAN_RS14420 (WP_068019058.1, 515 aa), RHPLAN_RS14425 (WP_068019063.1, 475 aa), RHPLAN_RS14460 (WP_068019087.1, 478 aa), RHPLAN_RS14730 (WP_068019225.1, 500 aa), RHPLAN_RS15900 (WP_068019740.1, 506 aa), RHPLAN_RS16210 (WP_198164963.1, 489 aa), RHPLAN_RS18180 (WP_084245123.1, 503 aa), RHPLAN_RS18455 (WP_068020615.1, 458 aa), RHPLAN_RS20730 (WP_068021439.1, 454 aa), RHPLAN_RS29945 (WP_068026147.1, 473 aa), RHPLAN_RS32075 (WP_068027241.1, 485 aa), RHPLAN_RS33340 (WP_084246087.1, 483 aa), RHPLAN_RS37760 (WP_068030108.1, 409 aa), RHPLAN_RS37990 (WP_068032530.1, 484 aa)
  cytosine + H2O + H(+) = uracil + NH4(+)
- Upp, Uracil phosphoribosyltransferase (COG0035; EC 2.4.2.9): RHPLAN_RS29705 (WP_068026019.1, 209 aa)
  UMP + diphosphate = 5-phospho-alpha-D-ribose 1-diphosphate + uracil
- DeoA, Thymidine phosphorylase (COG0213; EC 2.4.2.4): RHPLAN_RS00260 (WP_068012861.1, 511 aa), RHPLAN_RS29360 (WP_068025855.1, 600 aa)
  thymidine + phosphate = 2-deoxy-alpha-D-ribose 1-phosphate + thymine
- NrdA, Ribonucleotide reductase alpha subunit (COG0209; EC 1.17.4.1): RHPLAN_RS23700 (WP_068022854.1, 1245 aa)
  a 2'-deoxyribonucleoside 5'-diphosphate + [thioredoxin]-disulfide + H2O = a ribonucleoside 5'-diphosphate + [thioredoxin]-dithiol
- Udp, Uridine phosphorylase (COG2820; EC 2.4.2.3): RHPLAN_RS19790 (WP_068021110.1, 261 aa)
  uridine + phosphate = alpha-D-ribose 1-phosphate + uracil
Not found in this genome: PyrR (COG2065), Udk (COG0572), NrdB (COG0208), Tdk (COG1435), URH1 (COG1957)

Pathway or system: Pyrimidine salvage.
